Pseudomonas aeruginosa 1207

Carbohydrate-active enzymes of this genome, by CAZy family (locus or protein name [GenBank protein]).
Taxonomy ID: 287
Lineage: cellular organisms; Bacteria; Pseudomonadati; Pseudomonadota; Gammaproteobacteria; Pseudomonadales; Pseudomonadaceae; Pseudomonas; group; Pseudomonas aeruginosa
Glycoside Hydrolases (GH) in 37 proteins; GlycosylTransferases (GT) in 47 proteins; Polysaccharide Lyases (PL) in 3 proteins; Carbohydrate Esterases (CE) in 4 proteins; Auxiliary Activitys (AA) in 1 proteins; Carbohydrate-Binding Modules (CBM) in 13 proteins

GH3
  CD800_26965 [ASD12503.1]
  CD800_15910 [ASD10507.1]
GH13
  CD800_18610 [ASD10993.1]
  CD800_18550 [ASD10981.1]
  CD800_18750 (fragment) [ASD11020.1]
  CD800_18555 (TreS) [ASD10982.1]
GH17+GT2
  CD800_13015 [ASD09967.1]
GH18+CBM12
  CD800_19945 [ASD11237.1]
GH19
  CD800_33495 [ASD13709.1]
  CD800_03360 [ASD08192.1]
  CD800_16660 [ASD10633.1]
GH23
  CD800_26240 [ASD12366.1]
  CD800_31110 [ASD13264.1]
  CD800_27045 [ASD12518.1]
GH23+CBM50+CBM50+CBM50
  CD800_16775 [ASD10652.1]
GH24
  CD800_24860 [ASD12125.1]
GH37
  CD800_20530 (TreA) [ASD11349.1]
GH39
  CD800_19620 [ASD11174.1]
GH50
  CD800_12360 [ASD09846.1]
GH73
  CD800_12565 [ASD09887.1]
GH77
  CD800_18615 (MalQ) [ASD10994.1]
GH102
  CD800_13315 [ASD10024.1]
GH103
  CD800_13055 [ASD09975.1]
  CD800_32465 (MltB) [ASD13515.1]
  CD800_32425 [ASD13507.1]
  CD800_09290 [ASD09288.1]
GH166+CE21
  CD800_27275 [ASD12559.1]
GH186
  CD800_05230 (MdoG) [ASD08531.1]
GHnc
  CD800_19580 [ASD11166.1]
  CD800_21660 [ASD11555.1]
  CD800_08425 [ASD09126.1]
  CD800_22230 [ASD11659.1]
  CD800_26745 [ASD14321.1]
  CD800_32460 [ASD13514.1]
GT2
  CD800_05235 [ASD08532.1]
  CD800_10355 [ASD09482.1]
  CD800_06580 [ASD08788.1]
  CD800_29745 [ASD13007.1]
  CD800_29680 [ASD14345.1]
  CD800_12840 [ASD09938.1]
  CD800_19600 [ASD11170.1]
  CD800_05640 [ASD08611.1]
  CD800_13715 [ASD14226.1]
GT2+GT2
  CD800_12620 [ASD09898.1]
GT4
  CD800_34855 [ASD13962.1]
  CD800_34890 [ASD13969.1]
  CD800_13690 [ASD14225.1]
  CD800_34895 [ASD13970.1]
  CD800_27725 [ASD12635.1]
  CD800_19615 [ASD11173.1]
  CD800_13720 [ASD10098.1]
  CD800_19630 [ASD11176.1]
  CD800_13710 [ASD10097.1]
  CD800_05620 [ASD08608.1]
  CD800_27720 [ASD12634.1]
  CD800_05590 [ASD08602.1]
  CD800_28065 [ASD12695.1]
  CD800_19625 [ASD11175.1]
  CD800_34860 [ASD13963.1]
  CD800_09980 [ASD09419.1]
  CD800_34850 [ASD13961.1]
  CD800_11310 [ASD09658.1]
  CD800_27250 [ASD12554.1]
GT5
  CD800_18625 [ASD10996.1]
GT9
  CD800_05585 (WaaC) [ASD08601.1]
  CD800_05580 (WaaF) [ASD08600.1]
GT19
  CD800_30240 [ASD13100.1]
GT28
  CD800_09455 (MurG) [ASD09319.1]
GT30
  CD800_05705 [ASD08623.1]
GT35
  CD800_18510 [ASD10973.1]
GT51
  CD800_07210 (MrcB) [ASD08905.1]
  CD800_02055 (MtgA) [ASD07941.1]
  CD800_05400 [ASD08565.1]
GT83
  CD800_29760 [ASD13010.1]
GT104
  CD800_26170 [ASD12355.1]
GT119
  CD800_09450 (FtsW) [ASD09318.1]
  CD800_32470 [ASD14367.1]
GT121
  CD800_05645 [ASD08612.1]
GT131
  CD800_28865 [ASD12843.1]
  CD800_16655 [ASD10632.1]
PL5
  CD800_29710 [ASD13001.1]
PL7
  CD800_13035 [ASD09971.1]
  CD800_16220 [ASD10563.1]
CE4
  CD800_14365 [ASD10220.1]
CE9
  CD800_31075 (NagA) [ASD13257.1]
CE11
  CD800_09485 [ASD09325.1]
AA10+CBM73
  CD800_11360 [ASD09666.1]
CBM48+GH13
  CD800_18560 [ASD10983.1]
  CD800_18600 (GlgX) [ASD10991.1]
  CD800_18620 (TreZ) [ASD10995.1]
CBM50
  CD800_30140 [ASD13081.1]
  CD800_04710 [ASD08432.1]
  CD800_05920 [ASD08662.1]
  CD800_06045 [ASD08684.1]
  CD800_00140 [ASD07583.1]
CBMnc+CBM22
  CD800_24750 [ASD12103.1]